Starch biosynthesis

Organism: Digitaria exilis
Source: Plant Reactome R-DEX-1119477; GO: starch biosynthetic process (GO:0019252)

Inferred computationally, by protein orthology, from the curated rice pathway; names of forms and residue numbers follow that pathway's proteins.

Parent pathway: Carbohydrate metabolism; Root gravitropism; Regulatory network of nutrient accumulation

Steps, following the curated links (steps without a link are placed after those that make their inputs):

(1) Glucose-6-phosphate isomerase
Inputs: Fru(6)P
Outputs: G6P
Location: cytosol
Where:
  Fru(6)P = beta-D-fructofuranose 6-phosphate(2-)
  G6P = alpha-D-glucose 6-phosphate(2-)

(2) Glucose-6-phosphate/phosphate transport
Inputs: G6P [cytosol]
Outputs: G6P [amyloplast]
Catalysed by: OsGPT [amyloplast], glucose-6-phosphate transmembrane transporter activity
Where:
  OsGPT = any of Homologues of OsGPT1, Homologues of OsGPT2
  Homologues of OsGPT1 = any of Dexi6A01G0006160, Dexi6B01G0005610
  Homologues of OsGPT2 = any of Dexi2A01G0028410, Dexi2B01G0027230

(3) Phosphoglucomutase
Inputs: G6P
Outputs: G1P
Location: cytosol
Catalysed by: phosphoglucomutase, phosphoglucomutase activity (EC 5.4.2.2)
Where:
  G1P = alpha-D-glucose 1-phosphate(2-)
  phosphoglucomutase = any of Homologues of phosphoglucomutase
  Homologues of phosphoglucomutase = any of Dexi9B01G0010920, Dexi9A01G0011380
Follows, from another pathway: UTP--glucose-1-phosphate uridylyltransferase (in Galactose degradation II)
Next: step 4, step 6
Leads on, in another pathway, to: UTP--glucose-1-phosphate uridylyltransferase (in Galactose degradation II); alpha-D-glucose 6-phosphate <=> fructose-6-phosphate [cytosol] (in Cytosolic glycolysis); UTP--glucose-1-phosphate uridylyltransferase (in Sucrose biosynthesis)

(4) ADP-glucose pyrophosphorylase (AGPase)
Inputs: G1P + H+ + ATP
Outputs: ADP-D-glucose + PPi
Location: cytosol
Catalysed by: AGPase-cytosolic, glucose-1-phosphate adenylyltransferase activity (EC 2.7.7.27)
Where:
  ADP-D-glucose = ADP alpha-D-glucoside
  AGPase-cytosolic = complex of 2 Homologues of AGPL2, 2 Homologues of AGPS2
  Homologues of AGPL2 = any of Dexi5B01G0021300, Dexi5A01G0021220
  Homologues of AGPS2 = any of DexiUA01G0023140, Dexi6A01G0011540, Dexi6B01G0009620

(5) Transport of ADP-glucose
Inputs: ADP-D-glucose [cytosol]
Outputs: ADP-alpha-D-glucose [amyloplast]
Where:
  ADP-alpha-D-glucose = ADP alpha-D-glucoside

(6) Glucose-1-phosphate adenylyltransferase (amyloplast)
Inputs: G1P + ATP + H+
Outputs: PPi + ADP-alpha-D-glucose
Location: amyloplast
Catalysed by: AGPase-amyloplast-located, glucose-1-phosphate adenylyltransferase activity (EC 2.7.7.27)
Where:
  AGPase-amyloplast-located = complex of 2 Homologues of AGPS1, 2 AGPL
  Homologues of AGPS1 = any of DexiUA01G0018080, Dexi2B01G0013420
  AGPL = any of Homologues of AGPL1, Homologues of AGPL3, Homologues of AGPL4
  Homologues of AGPL1 = any of Dexi9B01G0009380, Dexi9A01G0009730
  Homologues of AGPL3 = any of Dexi3B01G0015780, Dexi3A01G0015520
  Homologues of AGPL4 = any of Dexi2B01G0007730, Dexi2A01G0008540

(7) Starch synthase (amyloplast)
Inputs: ADP-alpha-D-glucose + (1,4-alpha-glycosyl)n
Outputs: (1,4-alpha-glycosyl)n + ADP + H+
Location: amyloplast
Catalysed by: soluble Starch Synthase (SSs), alpha-1,4-glucan glucosyltransferase (ADP-glucose donor) activity (EC 2.4.1.21)
Where:
  (1,4-alpha-glycosyl)n = (1->4)-alpha-D-glucan
  soluble Starch Synthase (SSs) = any of Homologues of soluble Starch Synthase (SSIII-1), Homologues of soluble Starch Synthase (SSII-1), Homologues of soluble Starch Synthase (SSIVb/SSIV-2), Homologues of soluble Starch Synthase I (SS1), Homologues of soluble Starch Synthase (SSIIIA/SSIII-2), Homologues of soluble Starch Synthase (SSII-2/SSIIb)
  Homologues of soluble Starch Synthase (SSIII-1) = any of Dexi7B01G0020140, Dexi7A01G0019340
  Homologues of soluble Starch Synthase (SSII-1) = any of Dexi9B01G0022030, Dexi9A01G0022580
  Homologues of soluble Starch Synthase (SSIVb/SSIV-2) = any of Dexi3A01G0018050, Dexi3B01G0018490
  Homologues of soluble Starch Synthase I (SS1) = any of Dexi4B01G0006490, Dexi4A01G0004380
  Homologues of soluble Starch Synthase (SSIIIA/SSIII-2) = any of soluble Starch Synthase (SSIIIA/SSIII-2) (Dexi6B01G0005840), soluble Starch Synthase (SSIIIA/SSIII-2) (Dexi6A01G0006420)
  Homologues of soluble Starch Synthase (SSII-2/SSIIb) = any of soluble Starch Synthase (SSII-2/SSIIb) (Dexi1A01G0029340), soluble Starch Synthase (SSII-2/SSIIb) (Dexi1B01G0026130)
Next: step 8

(8) Amylopectin formation is catalyzed by the starch branching enzyme (SBE), starch de-branching (DBE) enzymes/Isoamylase (ISA), and pullulanase.
Inputs: (1,4-alpha-glycosyl)n
Outputs: amylopectin
Location: amyloplast
Catalysed by: SBE and DBE enzymes, 1,4-alpha-glucan branching enzyme activity (EC 2.4.1.18)
Where:
  SBE and DBE enzymes = any of Homologues of 1,4-alpha-glucan-branching enzyme (SBE3), Homologues of 1,4-alpha-glucan-branching enzyme (OsBE1), Homologues of SBE1, ISA1 (Dexi6A01G0018400)
  Homologues of 1,4-alpha-glucan-branching enzyme (SBE3) = any of Dexi1A01G0015630, Dexi1B01G0014670
  Homologues of 1,4-alpha-glucan-branching enzyme (OsBE1) = any of Dexi4B01G0011780, Dexi4A01G0011570
  Homologues of SBE1 = any of SBE1 (Dexi4B01G0023580), SBE1 (Dexi4A01G0024210)

(9) Amylose biosynthesis by Granule-Bound Starch Synthase (GBSS)
Inputs: ADP-alpha-D-glucose + (1,4-alpha-glycosyl)n
Outputs: amylose + ADP + H+
Location: amyloplast
Catalysed by: granule-bound Starch Synthase (GBSS), alpha-1,4-glucan glucosyltransferase (ADP-glucose donor) activity (EC 2.4.1.21)
Where:
  granule-bound Starch Synthase (GBSS) = any of Homologues of granule-bound starch synthase 1 (GBSSI, or Waxy), Homologues of granule-bound starch synthase II (GBSSII)
  Homologues of granule-bound starch synthase 1 (GBSSI, or Waxy) = any of granule-bound starch synthase 1 (GBSSI, or Waxy) (Dexi4B01G0002240), granule-bound starch synthase 1 (GBSSI, or Waxy) (Dexi4A01G0002100)
  Homologues of granule-bound starch synthase II (GBSSII) = any of Dexi2B01G0009840, Dexi2A01G0010490

(10) Phosphoglucomutase (plastid stroma)
Inputs: G6P
Outputs: G1P
Location: amyloplast
Catalysed by: Homologues of phosphoglucomutase, phosphoglucomutase activity (EC 5.4.2.2)
Follows, from another pathway: UTP--glucose-1-phosphate uridylyltransferase (in Galactose degradation II)

(11) Transport of ADP from amyloplast to cytosol
Inputs: ADP [amyloplast]
Outputs: ADP [cytosol]
Catalysed by: Homologues of OsBT1 [amyloplast], purine nucleotide-sugar transmembrane transporter activity
Where:
  Homologues of OsBT1 = any of Dexi1A01G0008430, Dexi1B01G0008060

Participating genes (49): Dexi1A01G0008430, Dexi1A01G0015630, Dexi1A01G0029340, Dexi1B01G0008060, Dexi1B01G0014670, Dexi1B01G0026130, Dexi2A01G0008540, Dexi2A01G0010490, Dexi2A01G0028410, Dexi2B01G0007730, Dexi2B01G0009840, Dexi2B01G0013420, Dexi2B01G0027230, Dexi3A01G0015520, Dexi3A01G0018050, Dexi3B01G0015780, Dexi3B01G0018490, Dexi4A01G0002100, Dexi4A01G0004380, Dexi4A01G0009440, Dexi4A01G0011570, Dexi4A01G0024210, Dexi4B01G0002240, Dexi4B01G0006490, Dexi4B01G0009810, Dexi4B01G0011780, Dexi4B01G0023580, Dexi5A01G0021220, Dexi5B01G0021300, Dexi6A01G0006160, Dexi6A01G0006420, Dexi6A01G0011540, Dexi6A01G0018400, Dexi6B01G0005610, Dexi6B01G0005840, Dexi6B01G0009620, Dexi7A01G0019340, Dexi7B01G0020140, Dexi9A01G0009730, Dexi9A01G0011380, Dexi9A01G0022580, Dexi9A01G0025490, Dexi9A01G0025560, Dexi9A01G0025900, Dexi9B01G0009380, Dexi9B01G0010920, Dexi9B01G0022030, DexiUA01G0018080, DexiUA01G0023140